One subsystem of EMBL GEMs Knoellia subterranea KCTC 19937, a genome-scale metabolic model of Knoellia subterranea KCTC 19937: 33 reactions and 19 genes.
The model file names no subsystems; reactions are grouped by the subsystem or pathway that their identifiers have in BiGG, VMH, KEGG or MetaCyc, so a group may be only a fragment of its pathway.

1. Acetaldehyde reversible transport
   Acetaldehyde [extracellular space] ⇌ Acetaldehyde [cytosol]
   Genes: none (spontaneous)

2. L arganine reversible transport via proton symport
   L-Arginine [extracellular space] + H+ [extracellular space] → L-Arginine [cytosol] + H+ [cytosol]
   Genes: WP_035905508.1

3. ARGtiDF
   L-Arginine [extracellular space] ⇌ L-Arginine [cytosol]
   Genes: WP_035903126.1

4. Benzoate transport (diffusion)
   Benzoate [extracellular space] ⇌ Benzoate [cytosol]
   Genes: none (spontaneous)

5. Choline transport via proton symport
   Choline [extracellular space] + H+ [extracellular space] ⇌ Choline [cytosol] + H+ [cytosol]

6. CO2 transporter via diffusion
   CO2 [extracellular space] ⇌ CO2 [cytosol]
   Genes: none (spontaneous)

7. D lactate transport via proton symport
   H+ [extracellular space] + D-Lactate [extracellular space] ⇌ H+ [cytosol] + D-Lactate [cytosol]
   Genes: WP_035904149.1

8. Deoxyribose transport via ABC system
   ATP [cytosol] + H2O [cytosol] + Deoxyribose [extracellular space] → ADP [cytosol] + H+ [cytosol] + Phosphate [cytosol] + Deoxyribose [cytosol]

9. Deoxyuridine transport in via proton symport
   Deoxyuridine [extracellular space] + H+ [extracellular space] → Deoxyuridine [cytosol] + H+ [cytosol]

10. Ethanolamine transport via diffusion  extracellular
   Ethanolamine [extracellular space] ⇌ Ethanolamine [cytosol]

11. D-glucose transport in via proton symport
   D-Glucose [extracellular space] + H+ [extracellular space] → D-Glucose [cytosol] + H+ [cytosol]
   Genes: WP_035904140.1

12. Glyceraldehyde facilitated diffusion
   D-Glyceraldehyde [extracellular space] ⇌ D-Glyceraldehyde [cytosol]
   Genes: WP_035906506.1

13. Glycolate transport via proton symport, reversible
   Glycolate [extracellular space] + H+ [extracellular space] ⇌ Glycolate [cytosol] + H+ [cytosol]
   Genes: WP_035904149.1

14. Glycerol transport via channel
   Glycerol [cytosol] ⇌ Glycerol [extracellular space]
   Genes: WP_035906506.1

15. Guanine reversible transport via proton symport
   Guanine [extracellular space] + H+ [extracellular space] → Guanine [cytosol] + H+ [cytosol]
   Genes: WP_035906565.1

16. H2O transport via diffusion
   H2O [extracellular space] ⇌ H2O [cytosol]
   Genes: WP_052112363.1 (can also be spontaneous)

17. H2St
   Hydrogen sulfide [extracellular space] ⇌ Hydrogen sulfide [cytosol]
   Genes: none (spontaneous)

18. Hypoxanthine reversible transport via proton symport
   H+ [extracellular space] + Hypoxanthine [extracellular space] → H+ [cytosol] + Hypoxanthine [cytosol]
   Genes: WP_035906565.1

19. Potassium reversible transport  via proton symport
   H+ [extracellular space] + Potassium [extracellular space] → H+ [cytosol] + Potassium [cytosol]
   Genes: WP_035903731.1

20. L lactate reversible transport via proton symport
   H+ [extracellular space] + L-Lactate [extracellular space] ⇌ H+ [cytosol] + L-Lactate [cytosol]
   Genes: WP_035904149.1

21. LYStiDF
   L-Lysine [extracellular space] ⇌ L-Lysine [cytosol]
   Genes: WP_035903126.1

22. Sodium proton antiporter  HNA is 11
   Sodium [cytosol] + H+ [extracellular space] → H+ [cytosol] + Sodium [extracellular space]
   Genes: WP_035904108.1 or WP_035904110.1 or WP_035904425.1 or WP_035905782.1 or WP_084764289.1 or WP_084764591.1

23. Ammonia reversible transport
   Ammonium [extracellular space] ⇌ Ammonium [cytosol]
   Genes: WP_052112283.1 (can also be spontaneous)

24. O2 transport  diffusion
   O2 [extracellular space] ⇌ O2 [cytosol]
   Genes: none (spontaneous)

25. Pantothenate reversible transport via proton symport
   H+ [extracellular space] + (R)-Pantothenate [extracellular space] ⇌ H+ [cytosol] + (R)-Pantothenate [cytosol]
   Genes: WP_035903564.1

26. L proline reversible transport via proton symport
   H+ [extracellular space] + L-Proline [extracellular space] ⇌ H+ [cytosol] + L-Proline [cytosol]
   Genes: WP_035902439.1

27. Pyridoxine transport via diffusion
   Pyridoxine [extracellular space] ⇌ Pyridoxine [cytosol]

28. SO4t4 2
   2 Sodium [extracellular space] + Sulfate [extracellular space] → 2 Sodium [cytosol] + Sulfate [cytosol]

29. Spermidine transport out via proton antiport
   Spermidine [cytosol] + H+ [extracellular space] → H+ [cytosol] + Spermidine [extracellular space]
   Genes: WP_052112088.1

30. Succinate transport via proton symport
   H+ [extracellular space] + Succinate [extracellular space] ⇌ H+ [cytosol] + Succinate [cytosol]
   Genes: WP_035906244.1

31. Urea transport via facilitate diffusion
   Urea [extracellular space] ⇌ Urea [cytosol]
   Genes: WP_035906506.1

32. Ornithine transport via diffusion
   Ornithine [extracellular space] ⇌ Ornithine [cytosol]
   Genes: WP_035903126.1

33. Putrescine/ornithine antiporter
   Ornithine [cytosol] + Putrescine [extracellular space] ⇌ Putrescine [cytosol] + Ornithine [extracellular space]

Genes: WP_035905508.1, WP_035903126.1, WP_035904149.1, WP_035904140.1, WP_035906506.1, WP_035906565.1, WP_052112363.1, WP_035903731.1, WP_035904108.1, WP_035904110.1, WP_035904425.1, WP_035905782.1, WP_084764289.1, WP_084764591.1, WP_052112283.1, WP_035903564.1, WP_035902439.1, WP_052112088.1, WP_035906244.1

Subsystem: Transport, extracellular